DNA replication in Hymenobacter rubripertinctus

Class: Genetic information processing. Proteins placed by automatic annotation (unreviewed entries).

Member: ribonucleoside-diphosphate reductase (EC 1.17.4.1). Genes: D0T11_07115 (A0A418R2C0), D0T11_07100 (A0A418R2F5)
  a 2'-deoxyribonucleoside 5'-diphosphate + [thioredoxin]-disulfide + H2O = a ribonucleoside 5'-diphosphate + [thioredoxin]-dithiol [RHEA:23252]
